Organism: Chenopodium quinoa
Source: MapMan bin assignment (MapMan store resource 546)

Genes assigned to this bin (1):
- aur62034655-ra

MapMan bin: RNA processing > organelle machinery > RNA modification > C-to-U RNA editing > PPR-type RNA editing factor activities > RNA editing factor (OTP84)
Identifier: 16.6.2.2.4.49
Parent bin: RNA processing > organelle machinery > RNA modification > C-to-U RNA editing > PPR-type RNA editing factor activities
